L-methionine biosynthesis via de novo pathway in Heliomicrobium undosum

Class: Amino-acid biosynthesis. Proteins placed by automatic annotation (unreviewed entries).

Sub-pathway: L-homoserine from L-aspartate
Step 1 of 3: aspartate kinase (EC 2.7.2.4). Genes: GTO91_00120 (A0A845KZX3), dapG (GTO91_15650, A0A845LDZ5)
  L-aspartate + ATP = 4-phospho-L-aspartate + ADP [RHEA:23776]
Step 2 of 3: aspartate-semialdehyde dehydrogenase (EC 1.2.1.11). Genes: asd (GTO91_15645, A0A845L937)
  L-aspartate 4-semialdehyde + phosphate + NADP(+) = 4-phospho-L-aspartate + NADPH + H(+) [RHEA:24284]
Step 3 of 3: homoserine dehydrogenase (EC 1.1.1.3). Genes: GTO91_00135 (A0A845KXA1)
  L-homoserine + NADP(+) = L-aspartate 4-semialdehyde + NADPH + H(+) [RHEA:15761]

Sub-pathway: L-methionine from L-homocysteine (MetH route)
Step 1 of 1: methionine synthase (EC 2.1.1.13). Genes: GTO91_03290 (A0A845L1Q4)
  (6S)-5-methyl-5,6,7,8-tetrahydrofolate + L-homocysteine = (6S)-5,6,7,8-tetrahydrofolate + L-methionine [RHEA:11172]

Sub-pathway: O-acetyl-L-homoserine from L-homoserine
Step 1 of 1: homoserine O-acetyltransferase (EC 2.3.1.31). Genes: metXA (GTO91_14490, A0A845L800)
  L-homoserine + acetyl-CoA = O-acetyl-L-homoserine + CoA [RHEA:13701]
